Organism: Idiomarina seosinensis. Proteins placed by automatic annotation (unreviewed entries).

Sub-pathway: D-alanine from L-alanine
Step 1 of 1: alanine racemase (EC 5.1.1.1). Genes: alr (CWI81_08740, A0A432ZEH4)
  L-alanine = D-alanine [RHEA:20249]

Pathway: D-alanine biosynthesis (amino-acid biosynthesis) in Idiomarina seosinensis.
